Palmitate Biosynthesis (SMP0393993)

Organism: Escherichia coli O127:H6 str. E2348/69
Category: Metabolite Pathway / Metabolic

Description:
Palmitate is synthesized by stepwise condensation of C2 units to a growing acyl chain. Each elongation cycle results in the addition of two carbons to the acyl chain, and consists of four separate reactions. The pathway starts with acetyl-CoA interacting with hydrogen carbonate through an ATP driven acetyl-CoA carboxylase resulting in a phosphate, an ADP , a hydrogen ion and a malonyl-CoA. The latter compound interacts with a holo-[acp] through a malonyl-CoA-ACP transacylase resulting in a CoA and a malonyl-[acp]. This compound interacts with hydrogen ion, acetyl-CoA through a KASIII resulting in a CoA, carbon dioxide and an acetoacetyl-[acp]. The latter compound interacts with a hydrogen ion through a NADPH driven 3-oxoacyl-[acyl-carrier-protein] reductase resulting in an NADP and a (R) 3-Hydroxybutanoyl-[acp](1). This compound is then dehydrated by a 3-hydroxyacyl-[acyl-carrier-protein] dehydratase resulting in the release of water and a crotonyl-[acp](2). The crotonyl-[acp] interacts with a hydrogen ion through a NADH enoyl-[acyl-carrier-protein] reductase(NAD) resulting in NAD and a butyryl-[acp](3). The butyryl-[acp] interacts with a hydrogen ion, a malonyl-[acp] through a KASI resulting in a holo-[acp],carbon dioxide and a 3-oxo-hexanoyl-[acp](4). The 3-oxo-hexanoyl-[acp] interacts with a hydrogen ion through a NADPH driven 3-oxoacyl-[acyl-carrier-protein] reductase resulting in an NADP and a (R) 3-Hydroxyhexanoyl-[acp](1). This compound is then dehydrated by a 3-hydroxyacyl-[acyl-carrier-protein] dehydratase resulting in the release of water and a trans hex-2-enoyl-[acp](2). The trans hex-2-enoyl-[acp] interacts with a hydrogen ion through a NADH enoyl-[acyl-carrier-protein] reductase(NAD) resulting in NAD and a hexanoyl-[acp](3). The hexanoyl-[acp] interacts with a hydrogen ion, a malonyl-[acp] through a KASI resulting in a holo-[acp],carbon dioxide and a 3-oxo-octanoyl-[acp](4). The 3-oxo-octanoyl-[acp] interacts with a hydrogen ion through a NADPH driven 3-oxoacyl-[acyl-carrier-protein] reductase resulting in an NADP and a (R) 3-Hydroxyoctanoyl-[acp](1). This compound is then dehydrated by a 3-hydroxyacyl-[acyl-carrier-protein] dehydratase resulting in the release of water and a trans oct-2-enoyl-[acp](2). The trans oct-2-enoyl-[acp] interacts with a hydrogen ion through a NADH enoyl-[acyl-carrier-protein] reductase(NAD) resulting in NAD and a octanoyl-[acp](3). The octanoyl-[acp] interacts with a hydrogen ion, a malonyl-[acp] through a KASI resulting in a holo-[acp],carbon dioxide and a 3-oxo-decanoyl-[acp](4). The 3-oxo-decanoyl-[acp] interacts with a hydrogen ion through a NADPH driven 3-oxoacyl-[acyl-carrier-protein] reductase resulting in an NADP and a (R) 3-Hydroxydecanoyl-[acp](1). This compound is then dehydrated by a 3-hydroxyacyl-[acyl-carrier-protein] dehydratase resulting in the release of water and a trans-delta2-decenoyl-[acp](2). The a trans-delta2-decenoyl-[acp] interacts with a hydrogen ion through a NADH enoyl-[acyl-carrier-protein] reductase(NAD) resulting in NAD and a decanoyl-[acp](3). The decanoyl-[acp] interacts with a malonyl-[acp] through a KASI resulting in a holo-[acp],carbon dioxide and a 3-oxo-dodecanoyl-[acp](4). The 3-oxo-dodecanoyl-[acp ]interacts with a hydrogen ion through a NADPH driven 3-oxoacyl-[acyl-carrier-protein] reductase resulting in an NADP and a (R) 3-Hydroxydodecanoyl-[acp](1). This compound is then dehydrated by a 3-hydroxyacyl-[acyl-carrier-protein] dehydratase resulting in the release of water and a trans dodec-2-enoyl-[acp](2). The trans dodec-2-enoyl-[acp] interacts with a hydrogen ion through a NADH enoyl-[acyl-carrier-protein] reductase(NAD) resulting in NAD and a dodecanoyl-[acp](3). This compound can either react with water spontaneously resulting in a hydrogen ion, a holo-[acp] and a dodecanoic acid or it interacts with a hydrogen ion, a malonyl-[acp] through a KASI resulting in a holo-[acp],carbon dioxide and a 3-oxo-myristoyl-[acp](4). The 3-oxo-myristoyl-[acp] interacts with a hydrogen ion through a NADPH driven 3-oxoacyl-[acyl-carrier-protein] reductase resulting in an NADP and a (3R) 3-Hydroxymyristoyl-[acp](1). This compound is then dehydrated by a 3-hydroxyacyl-[acyl-carrier-protein] dehydratase resulting in the release of water and a trans tetradec-2-enoyl-[acp](2). This compound interacts with a hydrogen ion, through a NADH-driven KASI resulting in a NAD and a myristoyl-[acp]. Myristoyl-[acp] with a hydrogen ion, a malonyl-[acp] through a KASI resulting in a holo-[acp],carbon dioxide and a 3-oxo-palmitoyl-[acp](4). The 3-oxo-palmitoyl-[acp] interacts with a hydrogen ion through a NADPH driven 3-oxoacyl-[acyl-carrier-protein] reductase resulting in an NADP and a (3R) 3-Hydroxypalmitoyl-[acp](1). This compound is then dehydrated by a 3-hydroxyacyl-[acyl-carrier-protein] dehydratase resulting in the release of water and a trans hexadecenoyl-[acp](2). The trans hexadecenoyl-[acp] interacts with a hydrogen ion through a NADH enoyl-[acyl-carrier-protein] reductase(NAD) resulting in NAD and a palmitoyl-[acp](3). Palmitoyl then reacts with water spontaneously resulting in a hydrogen ion, a holo-[acp] and palmitic acid. No integral membrane protein required for long chain fatty acid uptake has been identified in E. coli. The transport of long chain fatty acids across the cytoplasmic membrane is dependent on fatty acyl-CoA synthetase. An energised membrane is necessary for fatty acid transport and it has been suggested that uncharged fatty acids flip across the inner membrane by diffusion.

Reactions among these elements:
1. 3-oxo-myristoyl-[acp]  + Hydrogen Ion + NADPH => NADP + (3R)-3-hydroxymyristoyl-[acp] ; catalyst: 3-oxoacyl-[acyl-carrier-protein] reductase
2. acetoacetyl-[acp]  + Hydrogen Ion + NADPH => NADP + (R)-3-hydroxybutanoyl-[acp]; catalyst: 3-oxoacyl-[acyl-carrier-protein] reductase
3. 3-oxo-dodecanoyl-[acp]  + Hydrogen Ion + NADPH => NADP + (R)-3-hydroxydodecanoyl-[acp] ; catalyst: 3-oxoacyl-[acyl-carrier-protein] reductase
4. 3-oxo-hexanoyl-[acp]  + Hydrogen Ion + NADPH => (R)-3-hydroxyhexanoyl-[acp]  + NADP; catalyst: 3-oxoacyl-[acyl-carrier-protein] reductase
5. 3-oxo-octanoyl-[acp]  + Hydrogen Ion + NADPH => NADP + (R)-3-hydroxyoctanoyl-[acp] ; catalyst: 3-oxoacyl-[acyl-carrier-protein] reductase
6. 3-oxo-palmitoyl-[acp]  + Hydrogen Ion + NADPH => NADP + (R)-3-hydroxypalmitoyl-[acp] ; catalyst: 3-oxoacyl-[acyl-carrier-protein] reductase
7. 3-oxo-decanoyl-[acp]  + Hydrogen Ion + NADPH => NADP + an (R)-3-hydroxydecanoyl-[acp] ; catalyst: 3-oxoacyl-[acyl-carrier-protein] reductase

Proteins:
Biotin carboxylase; Outer membrane protein A; Acetyl-coenzyme A carboxylase carboxyl transferase subunit alpha; Acetyl-coenzyme A carboxylase carboxyl transferase subunit beta; Biotin carboxyl carrier protein of acetyl-CoA carboxylase; Malonyl CoA-acyl carrier protein transacylase; 3-oxoacyl-[acyl-carrier-protein] synthase 3; 3-oxoacyl-[acyl-carrier-protein] reductase; (3R)-hydroxymyristoyl-[acyl-carrier-protein] dehydratase; Enoyl-[acyl-carrier-protein] reductase [NADH]; 3-oxoacyl-[acyl-carrier-protein] synthase 1; Pyruvate dehydrogenase

Genes in the diagram:
accC, ompA, accA, accD, accB, fabD, fabH, fabG, fabZ, fabI, fabB

Compounds and other labels in the diagram:
(3R)-3-hydroxymyristoyl-[acp] ; (R)-3-hydroxybutanoyl-[acp]; (R)-3-hydroxydodecanoyl-[acp] ; (R)-3-hydroxyhexanoyl-[acp] ; (R)-3-hydroxyoctanoyl-[acp] ; (R)-3-hydroxypalmitoyl-[acp] ; 3-oxo-decanoyl-[acp] ; 3-oxo-dodecanoyl-[acp] ; 3-oxo-hexanoyl-[acp] ; 3-oxo-myristoyl-[acp] ; 3-oxo-octanoyl-[acp] ; 3-oxo-palmitoyl-[acp]; acetoacetyl-[acp]; Acetyl-CoA; Adenosine diphosphate; Adenosine triphosphate; a holo-[acyl-carrier protein]; a malonyl-[acp]; an (R)-3-hydroxydecanoyl-[acp] ; a trans-Δ2-decenoyl-[acp] ; butyryl-[acp] ; Carbon dioxide; Coenzyme A; crotonyl-[acp] ; decanoyl-[acp] ; Dodecanoic acid; dodecanoyl-[acp] ; hexanoyl-[acyl-carrier-protein] ; Hydrogen carbonate; Hydrogen Ion; Lipoic Acid; Malonyl-CoA;  myristoyl-[acp]; NAD; NADH; NAD  H+; NADP; NADPH; Octanoyl-[acyl-carrier protein]; Palmitic acid; palmitoyl-[acp]; Phosphate; trans dodec-2-enoyl-[acp]; trans hex-2-enoyl-[acp]; trans hexadecenoyl-[acp];  trans oct-2-enoyl-[acp] ; trans tetradec-2-enoyl-[acp]; Water

References:
PMID 1355089, PMID 9339543, PMID 9278503, PMID 3040739